CMP-3-deoxy-D-manno-octulosonate biosynthesis in Halospina denitrificans

Class: Nucleotide-sugar biosynthesis. Proteins placed by automatic annotation (unreviewed entries).

Sub-pathway: CMP-3-deoxy-D-manno-octulosonate from 3-deoxy-D-manno-octulosonate and CTP
Step 1 of 1: 3-deoxy-manno-octulosonate cytidylyltransferase (EC 2.7.7.38). Genes: kdsB (DES49_2377, A0A4R7JN02)
  3-deoxy-alpha-D-manno-oct-2-ulosonate + CTP = CMP-3-deoxy-beta-D-manno-octulosonate + diphosphate [RHEA:23448]
